Organism: Bartonella australis AUST/NH1. Proteins placed by automatic annotation (unreviewed entries).

Sub-pathway: dimethylallyl diphosphate from (2E)-4-hydroxy-3-methylbutenyl diphosphate
Step 1 of 1: 4-hydroxy-3-methylbut-2-enyl diphosphate reductase (EC 1.17.7.4). Genes: ispH (BAnh1_03670, M1N2V5)
  isopentenyl diphosphate + 2 oxidized [2Fe-2S]-[ferredoxin] + H2O = (2E)-4-hydroxy-3-methylbut-2-enyl diphosphate + 2 reduced [2Fe-2S]-[ferredoxin] + 2 H(+) [RHEA:24488]
  dimethylallyl diphosphate + 2 oxidized [2Fe-2S]-[ferredoxin] + H2O = (2E)-4-hydroxy-3-methylbut-2-enyl diphosphate + 2 reduced [2Fe-2S]-[ferredoxin] + 2 H(+) [RHEA:24825]

Pathway: dimethylallyl diphosphate biosynthesis (isoprenoid biosynthesis) in Bartonella australis AUST/NH1.
